CA1P biosynthesis

Organism: Zea mays
Source: CornCyc table of 20230103 (computationally predicted pathway/genome database)

Steps:
1. β-D-fructofuranose 1,6-bisphosphate => hamamelose-2^1,5-bisphosphate (RXNQT-4146)
   no enzyme is linked to this step in the database
2. hamamelose-2^1,5-bisphosphate + 2 H2O => hamamelose + 2 phosphate (RXNQT-4147)
   no enzyme is linked to this step in the database
3. hamamelose => 2-carboxy-D-arabinitol (RXNQT-4148)
   no enzyme is linked to this step in the database
4. H2O + 2-carboxy-D-arabinitol 1-phosphate => phosphate + 2-carboxy-D-arabinitol (EC 3.1.3.63; 2-CARBOXY-D-ARABINITOL-1-PHOSPHATASE-RXN)
   enzyme: 2-carboxy-D-arabinitol-1-phosphatase, encoded by Zm00001eb196880, Zm00001eb339410

Genes (2): Zm00001eb196880, Zm00001eb339410

Identifier: PWYQT-4433
Synonyms: 2-carboxy-D-arabinitol 1-phosphate biosynthesis
Pathway class: Sugar Derivative Biosynthesis

Summary (from the reference record of this pathway):
General Information: 2-carboxy-D-arabinitol 1-phosphate (CA1P) limits photosynthetic CO2 assimilation at low light because it is a potent, naturally occurring inhibitor of Rubisco (ribulose-1,5-bisphosphate carboxylase/oxygenase; see Calvin-Benson-Bassham cycle). Indeed, Rubisco is only active when an essential lysine residue within the large subunit is carbamylated with CO2 followed by coordination of Mg2+ to form a ternary complex at the catalytic site [PMID 11848907]. CA1P is a naturally occurring analogue of the transition-state of the carboxylase reaction. Its tight binding to the active site of carbamylated Rubisco inhibits the enzyme's catalytic activity [PMID 16593807]. CA1P is important in the diurnal regulation of photosynthesis, particularly during periods of low irradiance or darkness. On transition from dark to light, Rubisco activase promotes the release of CA1P from the catalytic site of Rubisco, and free CA1P is rendered noninhibitory by the action of a light-activated CA1P-phosphatase. CA1P has been shown to be synthesized in a variety of plant species including Arabidopsis thaliana [PMID 16668153] but its biosynthetic pathway has only been determined by radiotracer experiments [PMID 16669073, 11917127] and no enzymes of this biosynthetic process have been characterized.
